Ectoine biosynthesis in Hydrogenovibrio thermophilus

Class: Amine and polyamine biosynthesis. Proteins placed by automatic annotation (unreviewed entries).

Sub-pathway: L-ectoine from L-aspartate 4-semialdehyde
Step 1 of 3: diaminobutyrate--2-oxoglutarate transaminase (EC 2.6.1.76). Genes: ectB (EPV75_03210, A0A410H1G7)
  L-2,4-diaminobutanoate + 2-oxoglutarate = L-aspartate 4-semialdehyde + L-glutamate [RHEA:11160]
Step 2 of 3: diaminobutyrate acetyltransferase (EC 2.3.1.178). Genes: ectA (EPV75_03205, A0A410H1F6)
  L-2,4-diaminobutanoate + acetyl-CoA = (2S)-4-acetamido-2-aminobutanoate + CoA + H(+) [RHEA:16901]
Step 3 of 3: ectoine synthase (EC 4.2.1.108). Genes: ectC (EPV75_03215, A0A410H1I1)
  (2S)-4-acetamido-2-aminobutanoate = L-ectoine + H2O [RHEA:17281]
